Pathway: RNA polymerase - Nymphaea colorata (blue-petal water lily)
KEGG pathway ncol03020
Organism: Nymphaea colorata (blue-petal water lily) (Eukaryotes > Plants > Basal angiosperms > Water-lily family)
Genes are placed on KEGG's reference pathway by orthology. The organism may not use every step.
Class: Genetic Information Processing > Transcription

Genes:
rpoB (67273221): RNA polymerase beta subunit [K03043; EC 2.7.7.6]
126409267: DNA-directed RNA polymerase subunit beta'' [K03046; EC 2.7.7.6]
126409273: DNA-directed RNA polymerase subunit beta' [K03046; EC 2.7.7.6]
126409380: DNA-directed RNA polymerase subunit beta''-like [K03046; EC 2.7.7.6]
126409385: DNA-directed RNA polymerase subunit beta' [K03046; EC 2.7.7.6]
126409407: DNA-directed RNA polymerase subunit beta'' [K03046; EC 2.7.7.6]
126409410: DNA-directed RNA polymerase subunit beta' [K03046; EC 2.7.7.6]
126409457: DNA-directed RNA polymerase subunit beta' [K03046; EC 2.7.7.6]
rpoC2 (67273219): RNA polymerase beta'' subunit [K03046; EC 2.7.7.6]
rpoC1 (67273220): RNA polymerase beta' subunit [K03046; EC 2.7.7.6]
126409306: DNA-directed RNA polymerase subunit alpha-like [K03040; EC 2.7.7.6]
126409326: DNA-directed RNA polymerase subunit alpha-like [K03040; EC 2.7.7.6]
126409396: DNA-directed RNA polymerase subunit alpha-like [K03040; EC 2.7.7.6]
126409431: DNA-directed RNA polymerase subunit alpha-like [K03040; EC 2.7.7.6]
126409465: DNA-directed RNA polymerase subunit alpha-like [K03040; EC 2.7.7.6]
126409546: DNA-directed RNA polymerase subunit alpha-like [K03040; EC 2.7.7.6]
126409625: DNA-directed RNA polymerase subunit alpha-like [K03040; EC 2.7.7.6]
126409663: DNA-directed RNA polymerase subunit alpha-like [K03040; EC 2.7.7.6]
126409797: LOW QUALITY PROTEIN: DNA-directed RNA polymerase subunit alpha-like [K03040; EC 2.7.7.6]
rpoA (67273276): RNA polymerase alpha subunit [K03040; EC 2.7.7.6]
116247186: DNA-directed RNA polymerase II subunit RPB2 [K03010; EC 2.7.7.6]
116259962: DNA-directed RNA polymerase II subunit RPB1 [K03006; EC 2.7.7.6]
116259964: LOW QUALITY PROTEIN: DNA-directed RNA polymerase II subunit RPB1-like [K03006; EC 2.7.7.6]
116260338: DNA-directed RNA polymerases II, IV and V subunit 3-like [K03011]
116256239: DNA-directed RNA polymerases II, IV and V subunit 11 [K03008]
116261453: DNA-directed RNA polymerase II subunit 4 [K03012]
116251661: DNA-directed RNA polymerase II subunit 4-like [K03012]
116263753: DNA-directed RNA polymerase II subunit RPB7 [K03015]
116257448: DNA-directed RNA polymerases II, IV and V subunit 9A [K03017]
116247183: DNA-directed RNA polymerase III subunit 2 [K03021; EC 2.7.7.6]
116254734: DNA-directed RNA polymerase III subunit 1 [K03018; EC 2.7.7.6]
116250007: uncharacterized protein LOC116250007 [K03027]
116265665: uncharacterized protein LOC116265665 [K03023]
116259158: uncharacterized protein LOC116259158 isoform X1 [K03026]
116265800: uncharacterized protein LOC116265800 [K14721]
116264465: uncharacterized protein LOC116264465 [K03025]
116246322: uncharacterized protein LOC116246322 isoform X1 [K03024]
116246324: uncharacterized protein LOC116246324 [K03024]
116255407: uncharacterized protein LOC116255407 isoform X1 [K03022]
116263241: uncharacterized protein LOC116263241 [K03019]
116259373: DNA-directed RNA polymerase I subunit RPA12-like [K03000]
116248746: uncharacterized protein LOC116248746 [K03005]
116249699: DNA-directed RNA polymerases II and IV subunit 5A-like isoform X1 [K03013]
116258058: DNA-directed RNA polymerases II and IV subunit 5A [K03013]
116249125: DNA-directed RNA polymerases IV and V subunit 5B-like [K03013]
116248077: DNA-directed RNA polymerases II, IV and V subunit 6A-like [K03014]
116253615: DNA-directed RNA polymerases II, IV and V subunit 8B-like [K03016]
116247841: DNA-directed RNA polymerases II, IV and V subunit 12 [K03009]
116260030: DNA-directed RNA polymerase subunit 10-like protein [K03007]
116247215: DNA-directed RNA polymerase IV subunit 1 isoform X1 [K16250; EC 2.7.7.6]
116257001: DNA-directed RNA polymerase V subunit 1 isoform X1 [K16251; EC 2.7.7.6]
116247673: DNA-directed RNA polymerases IV and V subunit 2-like [K16252; EC 2.7.7.6]
116250124: DNA-directed RNA polymerase V subunit 7-like [K16253]
